L-threonine degradation via propanoate pathway in Caenimonas sedimenti

Class: Amino-acid degradation. Proteins placed by automatic annotation (unreviewed entries).

Sub-pathway: propanoate from L-threonine
Step 1 of 4: threonine ammonia-lyase (EC 4.3.1.19); L-serine ammonia-lyase (EC 4.3.1.17). Genes: FN976_11910 (A0A562ZS97)
  L-threonine = 2-oxobutanoate + NH4(+) [RHEA:22108]
  L-serine = pyruvate + NH4(+) [RHEA:19169]
